L-cysteine biosynthesis in Platysternon megacephalum

Class: Amino-acid biosynthesis. Proteins placed by automatic annotation (unreviewed entries).

Sub-pathway: L-cysteine from L-homocysteine and L-serine
Step 1 of 2: cystathionine beta-synthase (EC 4.2.1.22). Genes: DR999_PMT11776 (A0A4D9E410), DR999_PMT11738 (A0A4D9EGX1)
  L-homocysteine + L-serine = L,L-cystathionine + H2O [RHEA:10112]
Step 2 of 2: cystathionine gamma-lyase (EC 4.4.1.1); homocysteine desulfhydrase (EC 4.4.1.2). Genes: DR999_PMT16788 (A0A4D9DXM3)
  L,L-cystathionine + H2O = 2-oxobutanoate + L-cysteine + NH4(+) [RHEA:14005]
  L-homocysteine + H2O = 2-oxobutanoate + hydrogen sulfide + NH4(+) + H(+) [RHEA:14501]
  L-cysteine + H2O = hydrogen sulfide + pyruvate + NH4(+) + H(+) [RHEA:24931]
  L-homoserine = 2-oxobutanoate + NH4(+) [RHEA:24923]
  L-selenocystathionine + H2O = L-selenocysteine + 2-oxobutanoate + NH4(+) [RHEA:31151]

Not placed at a step:
Other members. Genes: DR999_PMT23671 (A0A4D9DFI1)
